Pathway: Fructose and mannose metabolism - Cupriavidus metallidurans
KEGG pathway rme00051
Organism: Cupriavidus metallidurans (Prokaryotes > Bacteria > Betaproteobacteria > Cupriavidus)
Projected from a reference pathway through KEGG orthologs, so not all of it need apply to this organism.
Class: Metabolism > Carbohydrate metabolism

## GDP-Man biosynthesis, Fru-6P => GDP-Man (module M01000, complete in this genome)
(1) D-Fructose 6-phosphate <=> D-Mannose 6-phosphate. D-Mannose 6-phosphate <=> D-Fructose 6-phosphate (R00772, EC 5.3.1.8). Catalysed by mannose-1-phosphate guanylyltransferase / mannose-6-phosphate isomerase: manC (Rmet_5843).
(2) D-Mannose 6-phosphate <=> D-Mannose 1-phosphate (R01818, EC 5.4.2.8). Catalysed by phosphomannomutase / phosphoglucomutase: cpsG (Rmet_2716).
(3) D-Mannose 1-phosphate => GDP-mannose. GTP + D-Mannose 1-phosphate <=> Diphosphate + GDP-mannose (R00885, EC 2.7.7.13). Catalysed by mannose-1-phosphate guanylyltransferase / mannose-6-phosphate isomerase: manC.

## GDP-L-Fuc biosynthesis, GDP-Man => GDP-L-Fuc (module M01016, complete in this genome)
(1) GDP-mannose => GDP-4-dehydro-6-deoxy-D-mannose. GDP-mannose <=> GDP-4-dehydro-6-deoxy-D-mannose + H2O (R00888, EC 4.2.1.47). Catalysed by GDPmannose 4,6-dehydratase: gmd (Rmet_5860).
(2) GDP-4-dehydro-6-deoxy-D-mannose => GDP-L-fucose. GDP-L-fucose + NADP+ <=> GDP-4-dehydro-6-deoxy-D-mannose + NADPH + H+ (R05692, EC 1.1.1.271). Catalysed by GDP-L-fucose synthase: wcaG (Rmet_5859).

## Further reactions
- D-Fructose 1,6-bisphosphate => D-Fructose 6-phosphate. D-Fructose 1,6-bisphosphate + H2O <=> D-Fructose 6-phosphate + Orthophosphate (R00762, EC 3.1.3.11). Catalysed by fructose-1,6-bisphosphatase I / sedoheptulose-1,7-bisphosphatase: cbbF2 (Rmet_1511); fructose-1,6-bisphosphatase I: cbbF3 (Rmet_0875), cbbF1 (Rmet_1507).
- D-Fructose 1,6-bisphosphate <=> D-Glyceraldehyde 3-phosphate. D-Fructose 1,6-bisphosphate <=> Glycerone phosphate + D-Glyceraldehyde 3-phosphate (R01068, EC 4.1.2.13). Catalysed by fructose-bisphosphate aldolase, class II: cbbA3 (Rmet_0503), cbbA1 (Rmet_1492), cbbA2 (Rmet_1518).
- D-Glyceraldehyde 3-phosphate <=> Glycerone phosphate (R01015, EC 5.3.1.1). Catalysed by triosephosphate isomerase (TIM): cbbJ2 (Rmet_0925), cbbJ1 (Rmet_1520).
- D-Fructose 1-phosphate <=> Glycerone phosphate + D-Glyceraldehyde (R02568, EC 4.1.2.13). Catalysed by fructose-bisphosphate aldolase, class II: cbbA3, cbbA1, cbbA2.
- D-Mannose => D-Mannose 6-phosphate. Protein N(pi)-phospho-L-histidine + D-Mannose <=> Protein histidine + D-Mannose 6-phosphate (R02630, EC 2.7.1.191). Catalysed by mannose PTS system EIIA component: Rmet_0244.
- 2,4-Diketo-3-deoxy-L-fuconate => (S)-Lactate. 2,4-Diketo-3-deoxy-L-fuconate + H2O <=> (S)-Lactate + Pyruvate (R10691, EC 3.7.1.26). Catalysed by 2,4-didehydro-3-deoxy-L-rhamnonate hydrolase: Rmet_0020, Rmet_5199.
- L-Fuculose 1-phosphate => (S)-Lactaldehyde + Glycerone phosphate. L-Fuculose 1-phosphate <=> Glycerone phosphate + (S)-Lactaldehyde (R02262, EC 4.1.2.17). Catalysed by L-fuculose-phosphate aldolase: Rmet_4108.
- L-Fucose => L-Fucono-1,5-lactone. L-Fucose + NAD+ <=> L-Fucono-1,5-lactone + NADH + H+ (R08926, EC 1.1.1.122). Catalysed by D-threo-aldose 1-dehydrogenase: Rmet_5014.

## Modules complete in this genome
- GDP-L-Fuc biosynthesis, GDP-Man => GDP-L-Fuc (M01016)
- GDP-Man biosynthesis, Fru-6P => GDP-Man (M01000)
